L-homocysteine biosynthesis in Papaver somniferum

Class: Amino-acid biosynthesis. Proteins placed by automatic annotation (unreviewed entries).

Sub-pathway: L-homocysteine from S-adenosyl-L-homocysteine
Step 1 of 1: adenosylhomocysteinase (EC 3.13.2.1). Genes: C5167_023885 (A0A4Y7JQ13), C5167_031854 (A0A4Y7K9F6), C5167_034469 (A0A4Y7KGK7), C5167_050080 (A0A4Y7KQI6)
  S-adenosyl-L-homocysteine + H2O = L-homocysteine + adenosine [RHEA:21708]
